Organism: Sandaracinobacteroides saxicola M6, genome GCF_014117445.1 (Alphaproteobacteria); 10 of 11 orthologous groups of one pathway present.

- IlvA, Threonine deaminase (COG1171; EC 4.3.1.19): H3309_RS02710 (WP_182297256.1, 347 aa), H3309_RS07745 (WP_182298182.1, 414 aa), H3309_RS09000 (WP_182294411.1, 314 aa)
  L-threonine = 2-oxobutanoate + NH4(+)
- IlvB, Acetolactate synthase large subunit (COG0028; EC 2.2.1.6): H3309_RS00080 (WP_182296332.1, 583 aa), H3309_RS00335 (WP_182296419.1, 551 aa)
  2 pyruvate + H(+) = (2S)-2-acetolactate + CO2
- IlvH, Acetolactate synthase small subunit (COG0440; EC 2.2.1.6): H3309_RS00070 (WP_182296328.1, 177 aa)
  2 pyruvate + H(+) = (2S)-2-acetolactate + CO2
- IlvC, Ketol-acid reductoisomerase (COG0059; EC 1.1.1.86): H3309_RS00060 (WP_182296317.1, 339 aa)
  (1) (2R)-2,3-dihydroxy-3-methylbutanoate + NADP(+) = (2S)-2-acetolactate + NADPH + H(+). (2) (2R,3R)-2,3-dihydroxy-3-methylpentanoate + NADP(+) = (S)-2-ethyl-2-hydroxy-3-oxobutanoate + NADPH + H(+)
- IlvD, Dihydroxyacid dehydratase (COG0129; EC 4.2.1.9): H3309_RS03245 (WP_182297352.1, 571 aa), H3309_RS08250 (WP_182298586.1, 595 aa), H3309_RS12545 (WP_182295033.1, 603 aa)
  (2R)-2,3-dihydroxy-3-methylbutanoate = 3-methyl-2-oxobutanoate + H2O
- LeuA, Isopropylmalate synthase (COG0119; EC 2.3.3.13): H3309_RS07640 (WP_243453878.1, 315 aa), H3309_RS09655 (WP_182294528.1, 308 aa), H3309_RS14480 (WP_182295490.1, 550 aa)
  3-methyl-2-oxobutanoate + acetyl-CoA + H2O = (2S)-2-isopropylmalate + CoA + H(+)
- LeuC, 3-isopropylmalate dehydratase large subunit (COG0065; EC 4.2.1.33): H3309_RS03665 (WP_182297427.1, 458 aa), H3309_RS13520 (WP_182295202.1, 469 aa)
  (2R,3S)-3-isopropylmalate = (2S)-2-isopropylmalate
- LeuD, 3-isopropylmalate dehydratase small subunit (COG0066; EC 4.2.1.33): H3309_RS03670 (WP_182297428.1, 200 aa), H3309_RS06265 (WP_182297885.1, 200 aa)
  (2R,3S)-3-isopropylmalate = (2S)-2-isopropylmalate
- IlvE, Branched-chain amino acid aminotransferase (COG0115; EC 2.6.1.42): H3309_RS01120 (WP_243453798.1, 633 aa), H3309_RS02210 (WP_182297103.1, 293 aa), H3309_RS05700 (WP_243453856.1, 294 aa)
  L-leucine + 2-oxoglutarate = 4-methyl-2-oxopentanoate + L-glutamate
- AspB, Alanine aminotransferase (COG0436; EC 2.6.1.2): H3309_RS01025 (WP_182296692.1, 402 aa), H3309_RS01115 (WP_182296729.1, 400 aa), H3309_RS02615 (WP_182297235.1, 393 aa), H3309_RS11440 (WP_182294830.1, 383 aa)
  L-alanine + 2-oxoglutarate = pyruvate + L-glutamate
Not found in this genome: TyrB (COG1448)

Pathway or system: Isoleucine, leucine, valine biosynthesis.
